# Protein homeostasis > protein quality control > smallHsp holdase chaperone activities > class-C-III protein

Organism: Solanum lycopersicum
Source: MapMan bin assignment (MapMan store resource 539)

Genes assigned to this bin (1):
- LOC101248279 (17.4 kDa class III heat shock protein)

Identifier: 19.1.8.3
Parent bin: Protein homeostasis > protein quality control > smallHsp holdase chaperone activities
